Oxidative phosphorylation - Xenorhabdus bovienii CS03
KEGG pathway xbv00190
Organism: Xenorhabdus bovienii CS03 (Prokaryotes > Bacteria > Enterobacteria > Xenorhabdus)
Genes are placed on KEGG's reference pathway by orthology. The organism may not use every step.
Class: Metabolism > Energy metabolism

## Reactions
- Succinate + Quinone => Fumarate + Hydroquinone. Quinone + Succinate <=> Hydroquinone + Fumarate (R02164, EC 1.3.5.1). Catalysed by succinate dehydrogenase flavoprotein subunit: sdhA (XBW1_3497); succinate dehydrogenase iron-sulfur subunit: sdhB (XBW1_3496); succinate dehydrogenase cytochrome b subunit: sdhC (XBW1_3499); succinate dehydrogenase membrane anchor subunit: sdhD (XBW1_3498); succinate dehydrogenase flavoprotein subunit: frdA (XBW1_0456); succinate dehydrogenase iron-sulfur subunit: frdB (XBW1_0455); succinate dehydrogenase subunit C: frdC (XBW1_0454); succinate dehydrogenase subunit D: frdD (XBW1_0453).
- Ubiquinone + NADH + H+ => Ubiquinol + NAD+. Ubiquinone + NADH + H+ + 4 H+ <=> Ubiquinol + NAD+ + 4 H+ (R11945, EC 7.1.1.2). Catalysed by NADH-quinone oxidoreductase subunit A: nuoA (XBW1_3160); NADH-quinone oxidoreductase subunit B: nuoB (XBW1_3161); NADH-quinone oxidoreductase subunit E: nuoE (XBW1_3163); NADH-quinone oxidoreductase subunit F: nuoF (XBW1_3164); NADH-quinone oxidoreductase subunit G: nuoG (XBW1_3165); NADH-quinone oxidoreductase subunit H: nuoH (XBW1_3166); NADH-quinone oxidoreductase subunit I: nuoI (XBW1_3167); NADH-quinone oxidoreductase subunit J: nuoJ (XBW1_3168); NADH-quinone oxidoreductase subunit K: nuoK (XBW1_3169); NADH-quinone oxidoreductase subunit L: nuoL (XBW1_3170); NADH-quinone oxidoreductase subunit M: nuoM (XBW1_3171); NADH-quinone oxidoreductase subunit N: nuoN (XBW1_3172); NADH-quinone oxidoreductase subunit C/D: nuoC (XBW1_3162).

## Other genes on the map
- ndh (XBW1_2477): NADH dehydrogenase [K03885; EC 1.6.5.9]
- cyoE (XBW1_0953): Protoheme IX farnesyltransferase [K02257; EC 2.5.1.141]
- cyoD (XBW1_0952): Cytochrome o ubiquinol oxidase protein CyoD [K02300]
- cyoC (XBW1_0951): Cytochrome o ubiquinol oxidase subunit 3 [K02299]
- cyoB (XBW1_0950): Ubiquinol oxidase subunit 1 [K02298; EC 7.1.1.3]
- cyoA (XBW1_0949): Ubiquinol oxidase subunit 2 [K02297; EC 7.1.1.3]
- cioA (XBW1_2281): Ubiquinol oxidase subunit I, cyanide insensitive [K00425; EC 7.1.1.7]
- cydA (XBW1_3491): Cytochrome d ubiquinol oxidase subunit 1 [K00425; EC 7.1.1.7]
- cioB (XBW1_2282): Ubiquinol oxidase subunit II, cyanide insensitive [K00426; EC 7.1.1.7]
- cydB (XBW1_3490): Cytochrome d ubiquinol oxidase subunit 2 [K00426; EC 7.1.1.7]
- ybgT (XBW1_CDS3306568R): YbgT [K00424; EC 7.1.1.7]
- atpA (XBW1_0026): ATP synthase subunit alpha [K02111; EC 7.1.2.2, 7.2.2.1]
- atpD (XBW1_0024): ATP synthase subunit beta [K02112; EC 7.1.2.2, 7.2.2.1]
- atpG (XBW1_0025): ATP synthase gamma chain [K02115]
- atpH (XBW1_0027): ATP synthase subunit delta [K02113]
- atpC (XBW1_0023): ATP synthase epsilon chain [K02114]
- atpB (XBW1_0030): ATP synthase subunit a [K02108]
- atpF (XBW1_0028): ATP synthase subunit b [K02109]
- atpE (XBW1_0029): ATP synthase subunit c [K02110]
- ppa (XBW1_4438): Inorganic pyrophosphatase [K01507; EC 3.6.1.1]
- ppk (XBW1_2406): Polyphosphate kinase [K00937; EC 2.7.4.1]

## Compounds on the reference map, across all species
H2O; ATP; NAD+; NADH; Oxygen; ADP; Orthophosphate; Diphosphate; Succinate; H+; Fumarate; Triphosphate

## Modules complete in this genome
- Fumarate reductase, prokaryotes (M00150)
- Cytochrome bd ubiquinol oxidase (M00153)
- NADH:quinone oxidoreductase, prokaryotes (M00144)
- Succinate dehydrogenase, prokaryotes (M00149)
- Cytochrome o ubiquinol oxidase (M00417)
- F-type ATPase, prokaryotes and chloroplasts (M00157)
